Heme synthesis in Clostridium boliviensis ERR171272
Subsystem of AGORA2 Clostridium boliviensis ERR171272, a genome-scale metabolic model of Clostridium boliviensis ERR171272, version 2.01. It holds 5 reactions and 5 genes.

1. Coproporphyrinogen Oxidase (O2 Required), EC 1.3.3.3
   Coproporphyrinogen III + 2 H+ + O2 -> 2 CO2 + 2 H2O + Protoporphyrinogen IX  (cytosol)
   Genes: ERR171272.contigs.RAST.CDS.526
   Rhea 18260; KEGG R03220; MetaNetX MNXR96880

2. glutamate-1-semialdehyde aminotransferase, EC 5.4.3.8
   L-Glutamate 1-semialdehyde <-> 5-Amino-4-oxopentanoate  (cytosol)
   Genes: ERR171272.contigs.RAST.CDS.4877
   MetaNetX MNXR2422

3. Porphobilinogen Synthase, EC 4.2.1.24
   2 5-Amino-4-oxopentanoate -> 2 H2O + H+ + Porphobilinogen  (cytosol)
   Genes: ERR171272.contigs.RAST.CDS.2671
   Rhea 24067; KEGG R00036; MetaNetX MNXR103095

4. Hydroxymethylbilane Synthase, EC 2.5.1.61, 4.3.1.8
   H2O + 4 Porphobilinogen -> Hydroxymethylbilane + 4 Ammonium  (cytosol)
   Genes: ERR171272.contigs.RAST.CDS.4880
   Rhea 13188; KEGG R00084; MetaNetX MNXR100658

5. Uroporphyrinogen-Iii Synthase, EC 4.2.1.75
   Hydroxymethylbilane -> H2O + Uroporphyrinogen III  (cytosol)
   Genes: ERR171272.contigs.RAST.CDS.4879
   KEGG R03165; MetaNetX MNXR105139